L-serine biosynthesis in Halobellus limi

Class: Amino-acid biosynthesis. Proteins placed by automatic annotation (unreviewed entries).

Sub-pathway: L-serine from 3-phospho-D-glycerate
Step 1 of 3: phosphoglycerate dehydrogenase (EC 1.1.1.95). Genes: SAMN04488133_1502 (A0A1H5X6S2)
  (2R)-3-phosphoglycerate + NAD(+) = 3-phosphooxypyruvate + NADH + H(+) [RHEA:12641]

Not placed at a step:
Other members. Genes: SAMN04488133_1503 (A0A1H5X5I8)
